Type IV secretion system in Obesumbacterium proteus DSM 2777

Genome GCF_001586165.1 (Gammaproteobacteria); 9 of 18 orthologous groups present.

- VirB1, Type IV secretion system lytic transglycosylase VirB1 (COG6031): DSM2777_RS00940 (WP_061552937.1, 211 aa), DSM2777_RS10620 (WP_061553919.1, 212 aa)
- VirB3, Type IV secretion system core protein VirB3 (COG3702): DSM2777_RS10610 (WP_061553918.1, 915 aa)
- VirB4, Type IV secretion system ATPase VirB4 (COG3451): DSM2777_RS00580 (WP_061552876.1, 939 aa), DSM2777_RS10610 (WP_061553918.1, 915 aa)
- VirB6, Type IV secretion/DNA transfer system core protein VirB6, VirB6//TrbL family (COG3704): DSM2777_RS10595 (WP_061553915.1, 349 aa)
- VirB8, Type IV secretion/DNA transfer system core protein VirB8 (COG3736): DSM2777_RS10585 (WP_061553913.1, 227 aa)
- VirB9, Type IV secretion/DNA transfer system protein VirB9/TraO/TrbG/CagX (COG3504): DSM2777_RS10580 (WP_061555377.1, 295 aa)
- VirB10, Type IV secretion/DNA transfer system protein VirB10/TraF (COG2948): DSM2777_RS10575 (WP_061553912.1, 438 aa)
- VirB11, Type IV secretion system ATPase VirB11/Archaellum biosynthesis ATPase ArlI/FlaI (COG0630): DSM2777_RS10570 (WP_061553911.1, 339 aa)
- VirD4, Type IV secretion/DNA transfer system ATPase VirD4/TraG/TraD (COG3505): DSM2777_RS00675 (WP_061552890.1, 700 aa), DSM2777_RS10560 (WP_061555376.1, 624 aa)
Not found in this genome: VirB2 (COG3838), VirB5 (COG6032), VirB7 (COG6033), VirD2 (COG3843), VirJ (COG3946), TraF (COG4959), TrbD (COG5268), TrbF (COG3701), TrbL (COG3846)
